Cysteine biosynthesis in Shewanella oneidensis MR-1

Genome GCF_000146165.2 (Gammaproteobacteria); 7 of 8 orthologous groups present.

- CysN, Sulfate adenylyltransferase large subunit (COG2895; EC 2.7.7.4): SO_RS17360 (WP_011073512.1, 485 aa)
- CysC, Adenylylsulfate kinase (COG0529; EC 2.7.1.25): SO_RS17350 (WP_011073511.1, 205 aa)
- CysH, Phosphoadenylyl sulfate (PAPS) reductase (COG0175; EC 1.8.4.8): SO_RS17365 (WP_011073513.1, 302 aa), SO_RS17400 (WP_011073519.1, 265 aa)
- CysJ, Sulfite reductase alpha subunit (flavoprotein) (COG0369; EC 1.8.1.2): SO_RS07490 (WP_011071778.1, 154 aa), SO_RS17410 (WP_011073521.1, 607 aa)
- CysI, Sulfite reductase beta subunit (hemoprotein) (COG0155; EC 1.8.1.2): SO_RS17405 (WP_011073520.1, 565 aa)
- CysE, Serine acetyltransferase (COG1045; EC 2.3.1.30): SO_RS10380 (WP_011072274.1, 273 aa), SO_RS14825 (WP_011073067.1, 177 aa)
- CysK, Cysteine synthase (COG0031; EC 2.5.1.47): SO_RS13460 (WP_011072812.1, 322 aa), SO_RS16820 (WP_011073416.1, 292 aa)
Not found in this genome: MET3 (COG2046)
